# Riboflavin metabolism - Malassezia sympodialis
KEGG pathway msym00740
Organism: Malassezia sympodialis (Eukaryotes > Fungi > Basidiomycetes > Malasseziomycetes)
The steps and any description are KEGG's general ones. This genome's genes are matched to them by orthology.
Class: Metabolism > Metabolism of cofactors and vitamins

Riboflavin biosynthesis, fungi, GTP => riboflavin/FMN/FAD (module M00911, partly present)
1) GTP => 2,5-Diamino-6-(5-phospho-D-ribosylamino)pyrimidin-4(3H)-one. GTP + 4 H2O <=> Formate + 2,5-Diamino-6-(5-phospho-D-ribosylamino)pyrimidin-4(3H)-one + 2 Orthophosphate (R00425, EC 3.5.4.25). Catalysed by GTP cyclohydrolase II: MSY001_1011.
2) 2,5-Diamino-6-(5-phospho-D-ribosylamino)pyrimidin-4(3H)-one => 2,5-Diamino-6-(5-phospho-D-ribitylamino)pyrimidin-4(3H)-one. 2,5-Diamino-6-(5-phospho-D-ribosylamino)pyrimidin-4(3H)-one + NADH + H+ <=> 2,5-Diamino-6-(5-phospho-D-ribitylamino)pyrimidin-4(3H)-one + NAD+ (R09375, EC 1.1.1.302). Catalysed by 2,5-diamino-6-(ribosylamino)-4(3H)-pyrimidinone 5'-phosphate reductase: MSY001_2063. Alternatively: 2,5-Diamino-6-(5-phospho-D-ribosylamino)pyrimidin-4(3H)-one + NADPH + H+ <=> 2,5-Diamino-6-(5-phospho-D-ribitylamino)pyrimidin-4(3H)-one + NADP+ (R09376, EC 1.1.1.302). Catalysed by 2,5-diamino-6-(ribosylamino)-4(3H)-pyrimidinone 5'-phosphate reductase: MSY001_2063.
3) 2,5-Diamino-6-(5-phospho-D-ribitylamino)pyrimidin-4(3H)-one => 5-Amino-6-(5'-phospho-D-ribitylamino)uracil. Reaction R09377. No gene is listed for this step.
4) 5-Amino-6-(5'-phospho-D-ribitylamino)uracil => 5-Amino-6-(1-D-ribitylamino)uracil. Reaction R07280. No gene is listed for this step.
5) New starting compound: D-Ribulose 5-phosphate => L-3,4-Dihydroxybutan-2-one 4-phosphate. D-Ribulose 5-phosphate <=> L-3,4-Dihydroxybutan-2-one 4-phosphate + Formate (R07281, EC 4.1.99.12). Catalysed by 3,4-dihydroxy 2-butanone 4-phosphate synthase: MSY001_3442.
6) 5-Amino-6-(1-D-ribitylamino)uracil + L-3,4-Dihydroxybutan-2-one 4-phosphate => 6,7-Dimethyl-8-(D-ribityl)lumazine. 5-Amino-6-(1-D-ribitylamino)uracil + L-3,4-Dihydroxybutan-2-one 4-phosphate <=> 6,7-Dimethyl-8-(D-ribityl)lumazine + 2 H2O + Orthophosphate (R04457, EC 2.5.1.78). Catalysed by 6,7-dimethyl-8-ribityllumazine synthase: MSY001_3416.
7) 6,7-Dimethyl-8-(D-ribityl)lumazine => Riboflavin. 2 6,7-Dimethyl-8-(D-ribityl)lumazine <=> Riboflavin + 5-Amino-6-(1-D-ribitylamino)uracil (R00066, EC 2.5.1.9). Catalysed by riboflavin synthase: MSY001_2740.
8) Riboflavin => FMN. ATP + Riboflavin <=> ADP + FMN (R00549, EC 2.7.1.26). Catalysed by riboflavin kinase: MSY001_1203.
9) FMN => FAD. Reaction R00161. No gene is listed for this step.

Further reactions
  FMN => Riboflavin. FMN + H2O <=> Riboflavin + Orthophosphate (R00548, EC 3.1.3.2). Catalysed by acid phosphatase: MSY001_0939; low molecular weight phosphotyrosine protein phosphatase: MSY001_0813.
  Dimethylallyl diphosphate => Dimethylallyl phosphate. Dimethylallyl diphosphate + H2O <=> Dimethylallyl phosphate + Orthophosphate (R12896, EC 3.6.1.-). Catalysed by ADP-ribose diphosphatase: MSY001_1753.
